AGORA2 Raoultella ornithinolytica 2 156 04 S1 C1: Purine synthesis
Organism: Raoultella ornithinolytica 2 156 04 S1 C1
13 reactions and 12 genes.

- N6-(1,2-Dicarboxyethyl)-AMP <-> AMP + Fumarate in the cytosol. adenylsuccinate lyase (EC 4.3.2.2), encoded by AB00_RS16700. Rhea 16856; KEGG R01083; MetaNetX MNXR95493.
- (S)-2-[5-Amino-1-(5-phospho-D-ribosyl)imidazole-4-carboxamido]succinate <-> 5-Amino-1-(5-Phospho-D-ribosyl)imidazole-4-carboxamide + Fumarate in the cytosol. adenylosuccinate lyase (EC 4.3.2.2), encoded by AB00_RS16700. MetaNetX MNXR95494.
- 10-Formyltetrahydrofolate + 5-Amino-1-(5-Phospho-D-ribosyl)imidazole-4-carboxamide <-> 5-Formamido-1-(5-phospho-D-ribosyl)imidazole-4-carboxamide + 5,6,7,8-Tetrahydrofolate in the cytosol. Phosphoribosylaminoimidazolecarboxamide Formyltransferase (EC 2.1.2.3), encoded by AB00_RS01495 and AB00_RS01495. Rhea 22195; KEGG R04560; MetaNetX MNXR95639.
- H2O + IMP <-> 5-Formamido-1-(5-phospho-D-ribosyl)imidazole-4-carboxamide in the cytosol. IMP Cyclohydrolase (EC 2.1.2.3, 3.5.4.10), encoded by AB00_RS01495 and AB00_RS01495. Rhea 18448; KEGG R01127; MetaNetX MNXR100783.
- L-glutamine + H2O + 5-Phospho-alpha-D-ribose 1-diphosphate -> L-glutamate + Diphosphate + 5-Phospho-beta-D-ribosylamine in the cytosol. Glutamine Phosphoribosyldiphosphate Amidotransferase (EC 2.4.2.14), encoded by AB00_RS09585. Rhea 14908; KEGG R01072; MetaNetX MNXR100287.
- ATP + Glycine + 5-Phospho-beta-D-ribosylamine -> ADP + N1-(5-Phospho-D-ribosyl)glycinamide + H+ + phosphate in the cytosol. phosphoribosylglycinamide synthetase (EC 6.3.4.13), encoded by AB00_RS01500. MetaNetX MNXR69784.
- 10-Formyltetrahydrofolate + N1-(5-Phospho-D-ribosyl)glycinamide -> N2-Formyl-N1-(5-phospho-D-ribosyl)glycinamide + H+ + 5,6,7,8-Tetrahydrofolate in the cytosol. phosphoribosylglycinamide formyltransferase, irreversible (EC 2.1.2.2), encoded by AB00_RS08965. MetaNetX MNXR2551.
- ATP + N2-Formyl-N1-(5-phospho-D-ribosyl)glycinamide + L-glutamine + H2O -> ADP + 2-(Formamido)-N1-(5-phospho-D-ribosyl)acetamidine + L-glutamate + H+ + phosphate in the cytosol. Phosphoribosylformylglycinamidine Synthase (EC 6.3.5.3), encoded by unknown gene and AB00_RS08665 and AB00_RS08665. MetaNetX MNXR103165.
- ATP + 2-(Formamido)-N1-(5-phospho-D-ribosyl)acetamidine -> ADP + 5-amino-1-(5-phospho-D-ribosyl)imidazole + 2 H+ + phosphate in the cytosol. phosphoribosylaminoimidazole synthase (EC 6.3.3.1), encoded by AB00_RS08970. MetaNetX MNXR103157.
- 5-amino-1-(5-phospho-D-ribosyl)imidazole + ATP + Bicarbonate -> 5-amino-1-(5-phospho-D-ribosyl)imidazole-4-carboxylate + ADP + H+ + phosphate in the cytosol. Phosphoribosylaminoimidazole carboxylase (EC 4.1.1.21), encoded by AB00_RS21060 and AB00_RS21055. MetaNetX MNXR79878.
- 5-amino-1-(5-phospho-D-ribosyl)imidazole-4-carboxylate + L-aspartate + ATP -> (S)-2-[5-Amino-1-(5-phospho-D-ribosyl)imidazole-4-carboxamido]succinate + ADP + H+ + phosphate in the cytosol. phosphoribosylaminoimidazolesuccinocarboxamide synthase (EC 6.3.2.6), encoded by AB00_RS09035. MetaNetX MNXR103158.
- ATP + Formate + N1-(5-Phospho-D-ribosyl)glycinamide -> ADP + N2-Formyl-N1-(5-phospho-D-ribosyl)glycinamide + H+ + phosphate in the cytosol. GAR transformylase-T (EC 2.1.2.-), encoded by AB00_RS18045. MetaNetX MNXR2552.
- ATP + Inosine -> ADP + H+ + IMP in the cytosol. Insosine Kinase (EC 2.7.1.73), encoded by AB00_RS21180. Rhea 21143; KEGG R01131; MetaNetX MNXR100845.

Genes: AB00_RS16700, AB00_RS01495, AB00_RS21060, AB00_RS21055, AB00_RS08965, AB00_RS18045, AB00_RS09585, AB00_RS21180, AB00_RS01500, AB00_RS08970, AB00_RS09035, AB00_RS08665